AGORA2 Anaerococcus prevotii ACS 065 V Col13: Citric acid cycle
Organism: Anaerococcus prevotii ACS 065 V Col13
8 reactions and 8 genes.

1. fumarate reductase (FRD3), EC 1.3.99.1
   2-Demethylmenaquinol 8 + Fumarate -> 2-Demethylmenaquinone 8 + Succinate  (cytosol)
   Genes: unknown gene and (HMPREF9290_RS07155 or HMPREF9290_RS07160 or HMPREF9290_RS00900) and unknown genes

2. succinate dehydrogenase (SUCD1), EC 1.3.5.2
   FAD + Succinate <-> FADH2 + Fumarate  (cytosol)
   Genes: HMPREF9290_RS07160 or HMPREF9290_RS00900 or HMPREF9290_RS07155

3. fumarate reductase (FRD7), EC 1.3.99.1
   Fumarate + Ubiquinol-8 -> Ubiquinone-8 + Succinate  (cytosol)

4. succinate dehydrogenase (irreversible) (SUCDi), EC 1.3.5.2
   Ubiquinone-8 + Succinate -> Fumarate + Ubiquinol-8  (cytosol)
   Genes: unknown genes and (HMPREF9290_RS07155 or HMPREF9290_RS00900 or HMPREF9290_RS07160) and unknown gene

5. Fumarase (FUM), EC 4.2.1.2
   Fumarate + H2O <-> L-malate  (cytosol)
   Genes: 879305.3.1440_36.peg

6. Malate Dehydrogenase (MDH), EC 1.1.1.299, 1.1.1.37
   L-malate + NAD+ <-> H+ + NADH + Oxaloacetate  (cytosol)
   Genes: WP_004835392.1 or WP_004835392.1

7. ITP oxaloacetate carboxy lyase adding ITP phosphoenolpyruvate forming, irreversible (OAACLi)
   ITP(3-) + Oxaloacetate -> CO2 + IDP(3-) + Phosphoenolpyruvate  (cytosol)
   Genes: WP_004834457.1 or HMPREF9290_RS02185

8. phosphoenolpyruvate carboxykinase (PPCK), EC 4.1.1.49
   ATP + Oxaloacetate -> ADP + CO2 + Phosphoenolpyruvate  (cytosol)
   Genes: 879305.3.278_20.peg